Uracil degradation via oxidative pathway in Jiangella alkaliphila

Class: Pyrimidine metabolism. Proteins placed by automatic annotation (unreviewed entries).

Sub-pathway: malonate and urea from uracil
Step 2 of 3: barbiturase (EC 3.5.2.1). Genes: SAMN04488563_4096 (A0A1H2KQ62)
  barbiturate + H2O = 3-oxo-3-ureidopropanoate [RHEA:18653]
